Organism: Apostichopus japonicus. Proteins placed by automatic annotation (unreviewed entries).

Sub-pathway: L-glutamate from L-proline
Step 2 of 2: L-glutamate gamma-semialdehyde dehydrogenase (EC 1.2.1.88). Genes: BSL78_26385 (A0A2G8JLY7)
  L-glutamate 5-semialdehyde + NAD(+) + H2O = L-glutamate + NADH + 2 H(+) [RHEA:30235]

Pathway: L-proline degradation into L-glutamate (amino-acid degradation) in Apostichopus japonicus.
